vitamin E biosynthesis (tocopherols)

Organism: Eucalyptus grandis
Source: EgrandisCyc enzyme list, placed on PMN pathways by enzyme name (computationally predicted pathway/genome database)

Identifier: PWY-1422
Synonyms: tocopherol biosynthesis
Pathway class: Vitamin Biosynthesis; Quinol and Quinone Biosynthesis
Evidence in the reference record: computational

Summary (from the reference record of this pathway):
Vitamin E refers to a collection of tocopherols including alpha-, beta-, gamma-, and delta-tocopherols which differ only in the number and position of methyl groups on the chromanol ring. Tocopherols are essential dietary components for humans and animals and act primarily as antioxidants. As for plants, they are proposed to be involved in the protection of chloroplast lipids and chlorophylls against oxidative damages. Alpha-tocopherol has been shown with the highest vitamin E activity. Tocopherols are synthesized only by photosynthetic organisms. Genes of all the pathway enzymes have been cloned from Arabidopsis.

Reaction steps:
1. 3-(4-hydroxyphenyl)pyruvate + dioxygen => CO2 + homogentisate (EC 1.13.11.27; 4-HYDROXYPHENYLPYRUVATE-DIOXYGENASE-RXN)
   enzyme: 4-hydroxyphenylpyruvate dioxygenase, encoded by Eucgr.A02022, Eucgr.A02023, Eucgr.A02024
2. H+ + homogentisate + phytyl diphosphate => 2-methyl-6-phytyl-1,4-benzoquinol + CO2 + diphosphate (EC 2.5.1.115; RXN-2541)
   enzyme: homogentisate phytyltransferase, encoded by Eucgr.A01911, Eucgr.A02511, Eucgr.C02385
3. S-adenosyl-L-methionine + 2-methyl-6-phytyl-1,4-benzoquinol => H+ + 2,3-dimethyl-6-phytyl-1,4-benzoquinol + S-adenosyl-L-homocysteine (EC 2.1.1.295; RXN-2542)
   enzyme: 2-methyl-6-phytyl-1,4-benzoquinone methyltransferase, encoded by Eucgr.B01475
4. 2,3-dimethyl-6-phytyl-1,4-benzoquinol => γ-tocopherol (EC 5.5.1.24; RXN-2543)
   enzyme: gamma-tocopherol cyclase, encoded by Eucgr.C02909
5. S-adenosyl-L-methionine + γ-tocopherol => H+ + S-adenosyl-L-homocysteine + α-tocopherol (EC 2.1.1.95; TOCOPHEROL-O-METHYLTRANSFERASE-RXN)
   enzyme: gamma-tocopherol methyltransferase, encoded by Eucgr.G03084, Eucgr.A00238, Eucgr.F04286, Eucgr.K00068
6. 2-methyl-6-phytyl-1,4-benzoquinol => δ-tocopherol (EC 5.5.1.24; RXN-2561)
   enzyme: delta-tocopherol cyclase, encoded by Eucgr.C02909
   follows step 2
7. S-adenosyl-L-methionine + δ-tocopherol => H+ + β-tocopherol + S-adenosyl-L-homocysteine (EC 2.1.1.95; RXN-2562)
   enzyme: delta-tocopherol methyltransferase, encoded by Eucgr.G03084, Eucgr.A00238, Eucgr.F04286, Eucgr.K00068

Genes (12): Eucgr.A02022, Eucgr.A02023, Eucgr.A02024, Eucgr.A01911, Eucgr.A02511, Eucgr.C02385, Eucgr.B01475, Eucgr.C02909, Eucgr.G03084, Eucgr.A00238, Eucgr.F04286, Eucgr.K00068
